L-cysteine biosynthesis in Geodermatophilus poikilotrophus

Class: Amino-acid biosynthesis. Proteins placed by automatic annotation (unreviewed entries).

Sub-pathway: L-cysteine from L-homocysteine and L-serine
Step 1 of 2: cystathionine beta-synthase (EC 4.2.1.22). Genes: SAMN04488546_2970 (A0A1I0FRV0)
  L-homocysteine + L-serine = L,L-cystathionine + H2O [RHEA:10112]
